L-homocysteine biosynthesis in Antrihabitans stalactiti

Class: Amino-acid biosynthesis. Proteins placed by automatic annotation (unreviewed entries).

Sub-pathway: L-homocysteine from S-adenosyl-L-homocysteine
Step 1 of 1: adenosylhomocysteinase (EC 3.13.2.1). Genes: ahcY (FGL95_13555, A0A848KCL7)
  S-adenosyl-L-homocysteine + H2O = L-homocysteine + adenosine [RHEA:21708]
